Pathway: Biosynthesis of various plant secondary metabolites - Methanohalophilus halophilus
KEGG pathway mhaz00999
Organism: Methanohalophilus halophilus (Prokaryotes > Archaea > Methanobacteriota > Methanohalophilus)
The steps and any description are KEGG's general ones. This genome's genes are matched to them by orthology.
Class: Metabolism > Biosynthesis of other secondary metabolites

[Reactions]
  L-Methionine => S-Adenosyl-L-methionine. Orthophosphate + Diphosphate + S-Adenosyl-L-methionine <=> ATP + L-Methionine + H2O (R00177, EC 2.5.1.6). Catalysed by S-adenosylmethionine synthetase: BHR79_00810, BHR79_05540.
  3-Dehydroshikimate => 3,5-Dehydroshikimate. 3-Dehydroshikimate + NADP+ <=> 3,5-Dehydroshikimate + NADPH + H+ (R12885, EC 1.1.1.25). Catalysed by shikimate dehydrogenase: BHR79_02320.
